# Circadian rhythm - plant - Eucalyptus grandis (rose gum)
KEGG pathway egr04712
Organism: Eucalyptus grandis (rose gum) (Eukaryotes > Plants > Eudicots > Myrtle family)
The steps and any description are KEGG's general ones. This genome's genes are matched to them by orthology.
Class: Organismal Systems > Environmental adaptation

[Interactions and regulation (reference wiring, genes placed by orthology)]
  The complex of 104452358 [PHYB] + 104434287 [PIF3]/104431553 [PIF3]/104456902 [PIF3] induces expression of 104442402 [LHY].
  104442402 [LHY] represses expression of 104420010 [TOC1].
  104420010 [TOC1] represses expression of 104449580 [GI].
  104434287 [PIF3]/104431553 [PIF3]/104456902 [PIF3] binds 104452358 [PHYB].
  104437815 [ELF3]/104449937 [ELF3] inhibits 104452358 [PHYB].
  104452358 [PHYB] changes state to 104452358 [PHYB].
  104423870 [PRR7]/104454174 [PRR7] represses expression of 104442402 [LHY].
  104437265 [PRR5] represses expression of 104442402 [LHY].
  104426540 [PHYA]/120290429 [PHYA] changes state to 104426540 [PHYA]/120290429 [PHYA].
  104434287 [PIF3]/104431553 [PIF3]/104456902 [PIF3] binds 104426540 [PHYA]/120290429 [PHYA].
  104447950 [CRY1]/104456099 [CRY2] inhibits the complex of 104426965 [RFWD2] group (104426965 [RFWD2], 104424712 [RFWD2], 104441439 [RFWD2], 104442933 [RFWD2]) + 104437815 [ELF3]/104449937 [ELF3] and the complex of 104426965 [RFWD2] group + 104441680 [SPA1_2] group (104441680 [SPA1_2], 120292600 [SPA1_2], 104450129 [SPA3_4], 120285849 [SPA3_4]).
  The complex of 104426965 [RFWD2] group + 104441680 [SPA1_2] group inhibits 104432591 [HY5]/104437684 [HY5] by ubiquitination.
  The complex of 104426965 [RFWD2] group + 104437815 [ELF3]/104449937 [ELF3] inhibits 104449580 [GI] by ubiquitination.
  104449580 [GI] activates the complex of 104453655 [FKF1] + 104449580 [GI] and the complex of 104435947 [ZTL] + 104449580 [GI].
  104449580 [GI] induces expression of 104419471 [CO].
  The complex of 104435947 [ZTL] + 104449580 [GI] inhibits 104420010 [TOC1] by ubiquitination.
  104419471 [CO] induces expression of 104427117 [FT].

[Genes]
  104452358: phytochrome B [K12121]
  104426540: phytochrome A [K12120]
  120290429: LOW QUALITY PROTEIN: phytochrome A-like [K12120]
  104434287: transcription factor PIL1 [K12126]
  104431553: transcription factor PIF3 [K12126]
  104456902: transcription factor PIF3 isoform X1 [K12126]
  104437815: protein EARLY FLOWERING 3 [K12125]
  104449937: protein HEADING DATE 3B isoform X2 [K12125]
  104423870: two-component response regulator-like PRR73 [K12129]
  104454174: two-component response regulator-like PRR37 isoform X1 [K12129]
  104437265: two-component response regulator-like APRR9 [K12130]
  104442402: protein LATE ELONGATED HYPOCOTYL isoform X1 [K12133]
  104457388: casein kinase II subunit alpha-2 [K03097; EC 2.7.11.1]
  104447821: casein kinase II subunit alpha-2 [K03097; EC 2.7.11.1]
  104418449: casein kinase II subunit alpha [K03097; EC 2.7.11.1]
  104441973: putative casein kinase II subunit beta-4 [K03115]
  104444482: putative casein kinase II subunit beta-4 [K03115]
  104420010: LOW QUALITY PROTEIN: two-component response regulator-like APRR1 [K12127]
  104435947: adagio protein 1 [K12115]
  104449580: protein GIGANTEA isoform X1 [K12124]
  104414362: chalcone synthase 1 [K00660; EC 2.3.1.74]
  104441585: LOW QUALITY PROTEIN: chalcone synthase [K00660; EC 2.3.1.74]
  104441583: chalcone synthase [K00660; EC 2.3.1.74]
  104415137: chalcone synthase [K00660; EC 2.3.1.74]
  104419089: chalcone synthase 3 [K00660; EC 2.3.1.74]
  104427578: LOW QUALITY PROTEIN: chalcone synthase 6-4 [K00660; EC 2.3.1.74]
  104430945: LOW QUALITY PROTEIN: chalcone synthase-like [K00660; EC 2.3.1.74]
  104456052: chalcone synthase A-like [K00660; EC 2.3.1.74]
  104447950: cryptochrome-1 isoform X1 [K12118]
  104456099: cryptochrome-1 [K12119]
  104426965: WD repeat-containing protein RUP2 [K10143; EC 2.3.2.27]
  104424712: E3 ubiquitin-protein ligase COP1 [K10143; EC 2.3.2.27]
  104441439: E3 ubiquitin-protein ligase COP1 isoform X1 [K10143; EC 2.3.2.27]
  104442933: E3 ubiquitin-protein ligase COP1 [K10143; EC 2.3.2.27]
  104453655: adagio protein 3 [K12116]
  104419471: zinc finger protein CONSTANS-LIKE 2 [K12135]
  104427117: protein HEADING DATE 3A [K16223]
  104441680: protein SPA1-RELATED 2 [K16240]
  120292600: LOW QUALITY PROTEIN: protein SPA1-RELATED 2-like [K16240]
  104450129: protein SPA1-RELATED 4 isoform X1 [K26557]
  120285849: LOW QUALITY PROTEIN: protein SPA1-RELATED 3-like [K26557]
  104432591: transcription factor HY5-like [K16241]
  104437684: transcription factor HY5 [K16241]
